(S)-3-hydroxy-3-methylglutaryl-CoA degradation in Rhinopithecus roxellana

Class: Metabolic intermediate metabolism. Proteins placed by automatic annotation (unreviewed entries).

Sub-pathway: acetoacetate from (S)-3-hydroxy-3-methylglutaryl-CoA
Step 1 of 1: hydroxymethylglutaryl-CoA lyase (EC 4.1.3.4). Genes: HMGCLL1 (A0A2K6QG96), HMGCL (A0A2K6QWC1)
  (3S)-3-hydroxy-3-methylglutaryl-CoA = acetoacetate + acetyl-CoA [RHEA:24404]
